MapMan bin: Chromatin organisation > DNA methylation > ROS1-mediated DNA demethylation > methylcytosine-specific DNA glycosylase (ROS1)
Species: Daucus carota
Database: MapMan bin assignment (PLAZA 5.0)
Identifier: 12.5.3.1
Parent bin: Chromatin organisation > DNA methylation > ROS1-mediated DNA demethylation

Genes assigned to this bin (7):
DCAR_004685, DCAR_029993, DCAR_013953, DCAR_000566, DCAR_017626, DCAR_014734, DCAR_006374
